Organism: Thioflexithrix psekupsensis. Proteins placed by automatic annotation (unreviewed entries).

Sub-pathway: malonyl-CoA from acetyl-CoA
Step 1 of 1: biotin carboxylase (EC 6.3.4.14). Genes: TPSD3_13360 (A0A251X3Z6)
  N(6)-biotinyl-L-lysyl-[protein] + hydrogencarbonate + ATP = N(6)-carboxybiotinyl-L-lysyl-[protein] + ADP + phosphate + H(+) [RHEA:13501]
Step 1 of 1: acetyl-CoA carboxytransferase (EC 2.1.3.15). Genes: accA (TPSD3_06595, A0A251X7N3), accD (TPSD3_07490, A0A251X8W6)
  N(6)-carboxybiotinyl-L-lysyl-[protein] + acetyl-CoA = N(6)-biotinyl-L-lysyl-[protein] + malonyl-CoA [RHEA:54728]

Pathway: malonyl-CoA biosynthesis (lipid metabolism) in Thioflexithrix psekupsensis.
